arsenic detoxification (mammals) in Heterosigma akashiwo
Subsystem of 16bestgem Heterosigma akashiwo, a genome-scale metabolic model of Heterosigma akashiwo. It holds 5 reactions.

reaction | equation | compartment | EC | gene rule | PMID
S-adenosyl-L-methionine:methylarsonite As-methyltransferase | 2 dimethylarsinous acid + dioxygen -> 2 cacodylate + 2 H+ | cytosol | - | - | -
RXN-21019 | arsenous acid + 3 glutathione -> arsenic triglutathione + 3 H2O | cytosol | - | - | -
RXN-22323 | methylarsonous acid + 2 glutathione -> monomethylarsino-diglutathione + 2 H2O | cytosol | - | - | -
RXN-22324 | dimethylarsinous acid + glutathione -> dimethylarsino-glutathione + H2O | cytosol | - | - | -
RXN-22337 | 2 methylarsonous acid + dioxygen -> 2 methylarsonate + 2 H+ | cytosol | - | - | -